A KEGG organism pathway
Organism: Paenarthrobacter ureafaciens (Prokaryotes > Bacteria > Actinomycetota > Paenarthrobacter)
The steps and any description are KEGG's general ones. This genome's genes are matched to them by orthology.

Genes
FV140_03100: sialidase [K01186; EC 3.2.1.18]
FV140_18615: exo-alpha-sialidase [K01186; EC 3.2.1.18]
FV140_16470: DUF4981 domain-containing protein [K01190; EC 3.2.1.23]
FV140_04705: family 20 glycosylhydrolase [K12373; EC 3.2.1.52]
FV140_05275: alpha-mannosidase [K01191; EC 3.2.1.24]

Name of this pathway: Other glycan degradation - Paenarthrobacter ureafaciens
KEGG pathway pue00511
Class: Metabolism > Glycan biosynthesis and metabolism
